Protein biosynthesis > ribosome biogenesis > large ribosomal subunit (LSU) > LSU proteome > component RPL28
Pisum sativum, MapMan bin assignment (PLAZA 5.0)

Identifier: 17.1.2.1.29
Parent bin: Protein biosynthesis > ribosome biogenesis > large ribosomal subunit (LSU) > LSU proteome

Genes assigned to this bin (2):
- Psat5g294280
- Psat4g194560
